Protoheme biosynthesis in Glossina brevipalpis

Class: Porphyrin-containing compound metabolism. Proteins placed by automatic annotation (unreviewed entries).

Sub-pathway: protoheme from protoporphyrin-IX
Step 1 of 1: protoporphyrin ferrochelatase (EC 4.98.1.1). Genes: GBRI012923 (A0A1A9WB76)
  heme b + 2 H(+) = protoporphyrin IX + Fe(2+) [RHEA:22584]
